Organism: Oryza sativa ssp. indica
Source: MapMan bin assignment (PLAZA 5.0)

Genes assigned to this bin (1):
- OsR498G0510549600.01

MapMan bin: Protein biosynthesis > organelle machinery > plastidial ribosome > plastidial ribosome-associated proteins > ribosome biogenesis factor (CRASS)
Identifier: 17.7.2.3.3
Parent bin: Protein biosynthesis > organelle machinery > plastidial ribosome > plastidial ribosome-associated proteins
